Amino acid metabolism > degradation > branched-chain amino acid
Avicennia marina, MapMan bin assignment (PLAZA 5.0)

Identifier: 4.2.7
Parent bin: Amino acid metabolism > degradation
Child terms with annotated genes: Amino acid metabolism > degradation > branched-chain amino acid > branched-chain aminotransferase (BCAT) (2); Amino acid metabolism > degradation > branched-chain amino acid > branched-chain alpha-keto acid dehydrogenase complex (5); Amino acid metabolism > degradation > branched-chain amino acid > isovaleryl-CoA-dehydrogenase (IVDH) (1); Amino acid metabolism > degradation > branched-chain amino acid > 3-hydroxyisobutyryl-CoA hydrolase (CHY) (3); Amino acid metabolism > degradation > branched-chain amino acid > leucine (2); Amino acid metabolism > degradation > branched-chain amino acid > valine (3); Amino acid metabolism > degradation > branched-chain amino acid > isoleucine (1); Amino acid metabolism > degradation > branched-chain amino acid > acyl-CoA dehydrogenase oxidation (3)

Amino acid metabolism > degradation > branched-chain amino acid > branched-chain aminotransferase (BCAT) (2):
- MSTRG.2800
- MSTRG.25012

Amino acid metabolism > degradation > branched-chain amino acid > branched-chain alpha-keto acid dehydrogenase complex (5):
MSTRG.18034, MSTRG.23463, MSTRG.10111, MSTRG.21750, MSTRG.1392

Amino acid metabolism > degradation > branched-chain amino acid > isovaleryl-CoA-dehydrogenase (IVDH) (1):
- MSTRG.18648

Amino acid metabolism > degradation > branched-chain amino acid > 3-hydroxyisobutyryl-CoA hydrolase (CHY) (3):
MSTRG.13974, MSTRG.20713, MSTRG.4976

Amino acid metabolism > degradation > branched-chain amino acid > leucine (2):
- MSTRG.950
- MSTRG.18472

Amino acid metabolism > degradation > branched-chain amino acid > valine (3):
MSTRG.20268, MSTRG.20269, MSTRG.16297

Amino acid metabolism > degradation > branched-chain amino acid > isoleucine (1):
- MSTRG.16297

Amino acid metabolism > degradation > branched-chain amino acid > acyl-CoA dehydrogenase oxidation (3):
MSTRG.4284, MSTRG.6899, MSTRG.9902
